A KEGG organism pathway
Organism: Caldalkalibacillus thermarum (Prokaryotes > Bacteria > Bacilli > Caldalkalibacillus)
Genes are placed on KEGG's reference pathway by orthology. The organism may not use every step.
Only part of this genome's gene assignments is listed here.

[Reaction sequence 1 (genes listed for only part of it)]
(1) CO2 + D-Ribulose 1,5-bisphosphate => 3-Phospho-D-glycerate. Reaction R00024.
(2) 3-Phospho-D-glycerate => 3-Phospho-D-glyceroyl phosphate. ATP + 3-Phospho-D-glycerate <=> ADP + 3-Phospho-D-glyceroyl phosphate (R01512, EC 2.7.2.3). Catalysed by phosphoglycerate kinase: HUR95_17065.
(3) 3-Phospho-D-glyceroyl phosphate => D-Glyceraldehyde 3-phosphate. D-Glyceraldehyde 3-phosphate + Orthophosphate + NAD+ <=> 3-Phospho-D-glyceroyl phosphate + NADH + H+ (R01061, EC 1.2.1.12, 1.2.1.59). Catalysed by glyceraldehyde 3-phosphate dehydrogenase (phosphorylating): HUR95_17070; glyceraldehyde-3-phosphate dehydrogenase (NAD(P)+) (phosphorylating): HUR95_06860. Alternatively: D-Glyceraldehyde 3-phosphate + Orthophosphate + NADP+ <=> 3-Phospho-D-glyceroyl phosphate + NADPH + H+ (R01063, EC 1.2.1.59). Catalysed by glyceraldehyde-3-phosphate dehydrogenase (NAD(P)+) (phosphorylating): HUR95_06860.
(4) D-Glyceraldehyde 3-phosphate <=> Glycerone phosphate (R01015, EC 5.3.1.1). Catalysed by triosephosphate isomerase (TIM): tpiA (HUR95_17060).
(5) D-Glyceraldehyde 3-phosphate + Glycerone phosphate => D-Fructose 1,6-bisphosphate. D-Fructose 1,6-bisphosphate <=> Glycerone phosphate + D-Glyceraldehyde 3-phosphate (R01068, EC 4.1.2.13). Catalysed by fructose-bisphosphate aldolase, class II: fba (HUR95_01875).
(6) D-Fructose 1,6-bisphosphate => D-Fructose 6-phosphate. D-Fructose 1,6-bisphosphate + H2O <=> D-Fructose 6-phosphate + Orthophosphate (R00762, EC 3.1.3.11). Catalysed by fructose-1,6-bisphosphatase II: glpX (HUR95_01860).
(7) D-Fructose 6-phosphate + D-Glyceraldehyde 3-phosphate <=> D-Erythrose 4-phosphate + D-Xylulose 5-phosphate (R01067, EC 2.2.1.1). Catalysed by transketolase: tkt (HUR95_15560).
(8) D-Erythrose 4-phosphate + Glycerone phosphate => Sedoheptulose 1,7-bisphosphate. Sedoheptulose 1,7-bisphosphate <=> Glycerone phosphate + D-Erythrose 4-phosphate (R01829, EC 4.1.2.13). Catalysed by fructose-bisphosphate aldolase, class II: fba.
(9) From the product of step 7: D-Erythrose 4-phosphate + D-Fructose 6-phosphate => Sedoheptulose 7-phosphate + D-Glyceraldehyde 3-phosphate. Sedoheptulose 7-phosphate + D-Glyceraldehyde 3-phosphate <=> D-Erythrose 4-phosphate + D-Fructose 6-phosphate (R08575, EC 2.2.1.2). Catalysed by transaldolase: fsa (HUR95_01870).
(10) From the product of step 8: Sedoheptulose 1,7-bisphosphate => Sedoheptulose 7-phosphate. Reaction R01845.
(11) Sedoheptulose 7-phosphate + D-Glyceraldehyde 3-phosphate <=> D-Ribose 5-phosphate + D-Xylulose 5-phosphate (R01641, EC 2.2.1.1). Catalysed by transketolase: tkt.
(12) D-Ribose 5-phosphate <=> D-Ribulose 5-phosphate (R01056, EC 5.3.1.6). Catalysed by ribose 5-phosphate isomerase B: rpiB (HUR95_01795).
(13) From the product of step 11: D-Xylulose 5-phosphate => D-Ribulose 5-phosphate. D-Ribulose 5-phosphate <=> D-Xylulose 5-phosphate (R01529, EC 5.1.3.1). Catalysed by ribulose-phosphate 3-epimerase: rpe (HUR95_10495).
(14) D-Ribulose 5-phosphate => D-Ribulose 1,5-bisphosphate. Reaction R01523.

[Further reactions]
  Oxaloacetate => (S)-Malate. (S)-Malate + NAD+ <=> Oxaloacetate + NADH + H+ (R00342, EC 1.1.1.37). Catalysed by malate dehydrogenase: mdh (HUR95_06820).
  Oxaloacetate => Phosphoenolpyruvate. ATP + Oxaloacetate <=> ADP + Phosphoenolpyruvate + CO2 (R00341, EC 4.1.1.49). Catalysed by phosphoenolpyruvate carboxykinase (ATP): pckA (HUR95_07150).

This pathway is Carbon fixation in photosynthetic organisms - Caldalkalibacillus thermarum.
KEGG pathway cthu00710
Class: Metabolism > Energy metabolism
